Pathway: Peroxisome - Thermomonas aquatica
KEGG pathway thes04146
Organism: Thermomonas aquatica (Prokaryotes > Bacteria > other Gammaproteobacteria > Thermomonas)
Genes are placed on KEGG's reference pathway by orthology. The organism may not use every step.
Class: Cellular Processes > Transport and catabolism

Peroxisomes are essential organelles that play a key role in redox signalling and lipid homeostasis. They contribute to many crucial metabolic processes such as fatty acid oxidation, biosynthesis of ether lipids and free radical detoxification. The biogenesis of peroxisomes starts with the early peroxins PEX3, PEX16 and PEX19 and proceeds via several steps. The import of membrane proteins into peroxisomes needs PEX19 for recognition, targeting and insertion via docking at PEX3. Matrix proteins in the cytosol are recognized by peroxisomal targeting signals (PTS) and transported to the docking complex at the peroxisomal membrane. Peroxisomes' deficiencies lead to severe and often fatal inherited peroxisomal disorders (PD). PDs are usually classified in two groups. The first group is disorders of peroxisome biogenesis which include Zellweger syndrome, and the second group is single peroxisomal enzyme deficiencies.

## Genes
* FHQ07_00935: long-chain fatty acid--CoA ligase [K01897; EC 6.2.1.3]
* nudC (FHQ07_10410): NAD(+) diphosphatase [K03426; EC 3.6.1.22]
* FHQ07_08705: NADP-dependent isocitrate dehydrogenase [K00031; EC 1.1.1.42]
* FHQ07_02340: hydroxymethylglutaryl-CoA lyase [K01640; EC 4.1.3.4]
* FHQ07_08080: superoxide dismutase family protein [K04565; EC 1.15.1.1]
* FHQ07_12570: superoxide dismutase [Fe] [K04564; EC 1.15.1.1]
